Urea cycle in Shigella sonnei FDAARGOS 71
Subsystem of AGORA2 Shigella sonnei FDAARGOS 71, a genome-scale metabolic model of Shigella sonnei FDAARGOS 71, version 2.01. It holds 7 reactions and 8 genes.

1. N-acetylglutamate synthase, EC 2.3.1.1
   Acetyl-CoA + L-glutamate -> N-acetyl-L-glutamate(2-) + CoA + H+  (cytosol)
   Genes: Shigella_sonnei_FDAARGOS_71__.RAST.CDS.827

2. Acetylornithine deacetylase, reversible, EC 3.5.1.14, 3.5.1.16
   N(2)-acetyl-L-ornithine + H2O <-> Acetate + Ornithine  (cytosol)
   Genes: Shigella_sonnei_FDAARGOS_71__.RAST.CDS.2104

3. ornithine carbamoyltransferase, EC 2.1.3.3
   Carbamoyl phosphate + Ornithine <-> L-citrulline + H+ + phosphate  (cytosol)
   Genes: Shigella_sonnei_FDAARGOS_71__.RAST.CDS.2425

4. Ornithine Decarboxylase, EC 4.1.1.17
   H+ + Ornithine -> CO2 + Putrescine  (cytosol)
   Genes: Shigella_sonnei_FDAARGOS_71__.RAST.CDS.3221 or Shigella_sonnei_FDAARGOS_71__.RAST.CDS.1114 or Shigella_sonnei_FDAARGOS_71__.RAST.CDS.1112

5. Spermidine Synthase, EC 2.5.1.16
   S-Adenosylmethioninamine + Putrescine -> 5-Methylthioadenosine + H+ + Spermidine  (cytosol)
   Genes: Shigella_sonnei_FDAARGOS_71__.RAST.CDS.2683

6. N-acetyl-g-glutamyl-phosphate reductase, EC 1.2.1.38
   2-acetamido-5-oxopentanoate + NADP+ + phosphate <-> N-acetyl-L-gamma-glutamyl phosphate(3-) + H+ + NADPH  (cytosol)
   Genes: Shigella_sonnei_FDAARGOS_71__.RAST.CDS.2105

7. L-Glutamate 5-Semialdehyde Dehydratase (Spontaneous)
   L-Glutamate 5-semialdehyde -> 1-Pyrroline-5-carboxylate + H2O + H+  (cytosol)